# Protein biosynthesis > organelle machinery > mitochondrial ribosome > large ribosomal subunit proteome > component mtRPL2-C-terminal

Organism: Ananas comosus
Source: MapMan bin assignment (PLAZA 5.0)

Genes assigned to this bin (3):
- Aco019172
- Aco021952
- Aco027301

Identifier: 17.7.1.1.3
Parent bin: Protein biosynthesis > organelle machinery > mitochondrial ribosome > large ribosomal subunit proteome
